4-hydroxybenzoate biosynthesis I (eukaryotes) in Corynebacterium pseudopelargi
Subsystem of Corynebacterium-Pseudopelargi (paromita98/RECONSTRUCTION-OF-GENOME-SCALE-METABOLIC-MODEL), a genome-scale metabolic model of Corynebacterium pseudopelargi. It holds 14 reactions and 2 genes.

1. L-Tryptophan:2-oxoglutarate aminotransferase (rxn00483_c0), EC 2.6.1.1, 2.6.1.57, 2.6.1.27
   2-Oxoglutarate + L-Tryptophan ⇌ L-Glutamate + Indolepyruvate  (cytosol)

2. 5-Hydroxy-L-tryptophan:2-oxoglutarate aminotransferase (rxn01947_c0), EC 2.6.1.1, 2.6.1.57, 2.6.1.27
   2-Oxoglutarate + 5-Hydroxy-L-tryptophan ⇌ L-Glutamate + 5-Hydroxyindolepyruvate  (cytosol)

3. Indolelactate:NAD+ oxidoreductase (rxn01447_c0), EC 1.1.1.110, 1.1.1.222
   NAD + Indolelactate ⇌ H+ + NADH + Indolepyruvate  (cytosol)

4. 4-hydroxybenzaldehyde:NAD+ oxidoreductase (rxn00957_c0), EC 1.2.1.28
   H2O + NAD + p-Hydroxybenzaldehyde ⇌ 2 H+ + NADH + 4-Hydroxybenzoate  (cytosol)
   Genes: NZ_CP033898_1_1733882_1732407 or NZ_CP033898_1_1740714_1742144

5. Phenyllactate:NAD+ oxidoreductase (rxn00997_c0), EC 1.1.1.110, 1.1.1.222
   NAD + PLCT ⇌ H+ + NADH + Phenylpyruvate  (cytosol)

6. Phenyllactate:NADP+ oxidoreductase (rxn00998_c0), EC 1.1.1.110, 1.1.1.222
   NADP + PLCT ⇌ H+ + NADPH + Phenylpyruvate  (cytosol)

7. 4-hydroxyphenyllactate:NAD+ oxidoreductase (rxn02392_c0), EC 1.1.1.110, 1.1.1.222
   NAD + HPL ⇌ H+ + NADH + p-hydroxyphenylpyruvate  (cytosol)

8. (R)-3-(4-hydroxyphenyl)lactate:NAD+ 2-oxidoreductase (rxn02393_c0), EC 1.1.1.110, 1.1.1.222
   NAD + (R)-3-(4-Hydroxyphenyl)lactate ⇌ H+ + NADH + p-hydroxyphenylpyruvate  (cytosol)

9. 4-Hydroxyphenyllactate:NADP+ oxidoreductase (rxn02394_c0), EC 1.1.1.110, 1.1.1.222
   NADP + HPL ⇌ H+ + NADPH + p-hydroxyphenylpyruvate  (cytosol)

10. (R)-3-(4-hydroxyphenyl)lactate:NADP+ 2-oxidoreductase (rxn02395_c0), EC 1.1.1.110, 1.1.1.222
   NADP + (R)-3-(4-Hydroxyphenyl)lactate ⇌ H+ + NADPH + p-hydroxyphenylpyruvate  (cytosol)

11. 3-hydroxybenzaldehyde:NAD+ oxidoreductase (rxn07482_c0), EC 1.2.1.28
   H2O + NAD + 3-Hydroxybenzaldehyde ⇌ 2 H+ + NADH + 3-Hydroxybenzoate  (cytosol)
   Genes: NZ_CP033898_1_1733882_1732407 or NZ_CP033898_1_1740714_1742144

12. (E)-cinnamoyl-CoA:(R)-phenyllactate CoA-transferase (rxn07603_c0), EC 2.8.3.17
   H+ + PLCT + Cinnamoyl-CoA → (E)-Cinnamate + (R)-Phenyllactyl-CoA  (cytosol)

13. 3-(aryl)acryloyl-CoA:(R)-3-(aryl)lactate CoA-transferase (rxn43343_c0), EC 2.8.3.17
   Indolelactate + (E)-3-(indol-3-yl)acryloyl-CoA ⇌ (R)-3-(indol-3-yl)lactoyl-CoA + (2E)-3-(1H-indol-3-yl)prop-2-enoate  (cytosol)

14. 3-(aryl)acryloyl-CoA:(R)-3-(aryl)lactate CoA-transferase (rxn46948_c0), EC 2.8.3.17
   (R)-3-(4-Hydroxyphenyl)lactate + 4-Coumaroyl-CoA ⇌ 4-Coumarate + (2R)-2-hydroxy-3-(4-hydroxyphenyl)propanoyl-CoA  (cytosol)

Genes: NZ_CP033898_1_1733882_1732407, NZ_CP033898_1_1740714_1742144